# Biosynthesis of various plant secondary metabolites - Saprolegnia parasitica
KEGG pathway spar00999
Organism: Saprolegnia parasitica (Eukaryotes > Protists > Stramenopiles > Oomycetes)
The steps and any description are KEGG's general ones. This genome's genes are matched to them by orthology.
Class: Metabolism > Biosynthesis of other secondary metabolites

[Reactions]
  L-Methionine => S-Adenosyl-L-methionine. Orthophosphate + Diphosphate + S-Adenosyl-L-methionine <=> ATP + L-Methionine + H2O (R00177, EC 2.5.1.6). Catalysed by S-adenosylmethionine synthetase: SPRG_03249.
  cis-beta-D-Glucosyl-2-hydroxycinnamate => cis-2-Hydroxycinnamate. cis-beta-D-Glucosyl-2-hydroxycinnamate + H2O <=> cis-2-Hydroxycinnamate + D-Glucose (R04998, EC 3.2.1.21). Catalysed by beta-glucosidase: SPRG_00300, SPRG_06216, SPRG_06217, SPRG_06218, SPRG_11332, SPRG_21766.
  3-Dehydroshikimate => 3,5-Dehydroshikimate. 3-Dehydroshikimate + NADP+ <=> 3,5-Dehydroshikimate + NADPH + H+ (R12885, EC 1.1.1.25). Catalysed by pentafunctional AROM polypeptide: SPRG_08112.
